# Pbr001083.1 targets

Organism: Pyrus bretschneideri
Source: PlantRegMap
Method: promoter motif matches that lie in conserved elements or pass the FunTFBS conservation filter

Targets with a functional binding site (FunTFBS) (1):
Pbr005892.1

Targets with a motif in a conserved element (17):
Pbr031943.1, Pbr005909.1, Pbr042226.1, Pbr005436.1, Pbr006397.1, Pbr028565.1, Pbr042645.1, Pbr032245.1, Pbr039799.1, Pbr018648.1, Pbr016310.4, Pbr027966.1, Pbr035087.1, Pbr017517.1, Pbr002321.1, Pbr004698.1, Pbr038364.1
